# Bacterial secretion system - Streptomyces davaonensis
KEGG pathway sdv03070
Organism: Streptomyces davaonensis (Prokaryotes > Bacteria > Actinomycetota > Streptomyces)
Derived from the reference map by orthology, which does not show that the pathway is active here.
Class: Environmental Information Processing > Membrane transport

## Genes
* secD (BN159_7073): Protein-export membrane protein secD [K03072]
* secF (BN159_7074): Protein-export membrane protein secF [K03074]
* BN159_3746: putative membrane protein [K03073]
* BN159_6538: putative secreted protein [K03075]
* secY (BN159_3704): Preprotein translocase subunit secY [K03076]
* BN159_7072: secreted protein [K03210]
* BN159_5415: hypothetical protein [K03217]
* oxaA (BN159_4528): Membrane protein oxaA [K03217]
* secA (BN159_5288): Protein translocase subunit secA [K03070; EC 7.4.2.8]
* ftsY (BN159_2812): Cell division protein [K03110]
* ffh (BN159_2806): Signal recognition particle protein [K03106; EC 3.6.5.4]
* BN159_6950: hypothetical protein [K03116]
* tatB (BN159_3260): Sec-independent protein translocase protein [K03117]
* BN159_6951: twin arginine-targeting protein translocase TatC [K03118]
